Organism: Haemonchus contortus. Proteins placed by automatic annotation (unreviewed entries).

Sub-pathway: acetoacetyl-CoA from succinyl-CoA
Step 1 of 1: 3-oxoacid CoA-transferase (EC 2.8.3.5). Genes: A0A7I4YYS2, A0A7I4YZF6, A0A7I5E794
  a 3-oxo acid + succinyl-CoA = a 3-oxoacyl-CoA + succinate [RHEA:24564]

Pathway: succinyl-CoA degradation (ketone metabolism) in Haemonchus contortus.
